# Quorum sensing - Streptomyces durmitorensis
KEGG pathway sdur02024
Organism: Streptomyces durmitorensis (Prokaryotes > Bacteria > Actinomycetota > Streptomyces)
Genes are placed on KEGG's reference pathway by orthology. The organism may not use every step.
Class: Cellular Processes > Cellular community - prokaryotes

Genes
  M4V62_30915: anthranilate synthase component I [K01657; EC 4.1.3.27]
  M4V62_13105: 3-deoxy-7-phosphoheptulonate synthase [K01626; EC 2.5.1.54]
  M4V62_30510: 3-deoxy-7-phosphoheptulonate synthase class II [K01626; EC 2.5.1.54]
  M4V62_30495: anthranilate synthase family protein [K13063; EC 2.6.1.86]
  M4V62_12045: response regulator [K07667]
  M4V62_20065: glutamate decarboxylase [K01580; EC 4.1.1.15]
  M4V62_08745: ABC transporter substrate-binding protein [K01999]
  M4V62_24015: ABC transporter substrate-binding protein [K01999]
  M4V62_31170: branched-chain amino acid ABC transporter substrate-binding protein [K01999]
  M4V62_09210: branched-chain amino acid ABC transporter permease [K01997]
  M4V62_31165: branched-chain amino acid ABC transporter permease [K01997]
  M4V62_09205: branched-chain amino acid ABC transporter permease [K01998]
  M4V62_31160: branched-chain amino acid ABC transporter permease [K01998]
  M4V62_08755: ABC transporter ATP-binding protein [K01995]
  M4V62_09215: ABC transporter ATP-binding protein [K01995]
  M4V62_31155: ABC transporter ATP-binding protein [K01995]
  M4V62_09220: ABC transporter ATP-binding protein [K01996]
  M4V62_31150: ABC transporter ATP-binding protein [K01996]
  M4V62_32805: ATP-binding cassette domain-containing protein [K01996]
  M4V62_37295: polysaccharide lyase family 1 protein [K01728; EC 4.2.2.2]
  M4V62_37360: polysaccharide lyase family 1 protein [K01728; EC 4.2.2.2]
  M4V62_37375: right-handed parallel beta-helix repeat-containing protein [K01051; EC 3.1.1.11]
  M4V62_24410: pectinesterase family protein [K01051; EC 3.1.1.11]
  M4V62_14365: M4 family metallopeptidase [K20273]
  M4V62_36045: AMP-binding protein [K01897; EC 6.2.1.3]
  M4V62_37985: acyl-CoA synthetase [K01897; EC 6.2.1.3]
  M4V62_06810: long-chain fatty acid--CoA ligase [K01897; EC 6.2.1.3]
  M4V62_08740: AMP-binding protein [K01897; EC 6.2.1.3]
  M4V62_19180: long-chain fatty acid--CoA ligase [K01897; EC 6.2.1.3]
  M4V62_19270: AMP-dependent synthetase/ligase [K01897; EC 6.2.1.3]
  M4V62_27235: AMP-dependent synthetase/ligase [K01897; EC 6.2.1.3]
  M4V62_27985: AMP-dependent synthetase/ligase [K01897; EC 6.2.1.3]
  M4V62_30425: AMP-binding protein [K01897; EC 6.2.1.3]
  M4V62_33340: AMP-binding protein [K01897; EC 6.2.1.3]
  M4V62_20410: Crp/Fnr family transcriptional regulator [K10914]
  ribD (M4V62_34850): bifunctional diaminohydroxyphosphoribosylaminopyrimidine deaminase/5-amino-6-(5-phosphoribosylamino)uracil reductase RibD [K11752; EC 3.5.4.26, 1.1.1.193]
  M4V62_01815: DMT family transporter [K09936]
  M4V62_16085: ABC transporter substrate-binding protein [K15580]
  M4V62_16120: ABC transporter substrate-binding protein [K15580]
  M4V62_16080: ABC transporter permease [K15581]
  M4V62_16115: ABC transporter permease [K15581]
  M4V62_16075: ABC transporter permease [K15582]
  M4V62_16110: ABC transporter permease [K15582]
  M4V62_16070: ABC transporter ATP-binding protein [K15583]
  M4V62_16105: ABC transporter ATP-binding protein [K15583]
  M4V62_16065: dipeptide ABC transporter ATP-binding protein [K10823]
  M4V62_16100: dipeptide ABC transporter ATP-binding protein [K10823]
  M4V62_15785: ABC transporter substrate-binding protein [K02035]
  M4V62_28185: ABC transporter substrate-binding protein [K02035]
  M4V62_35425: ABC transporter substrate-binding protein [K02035]
  M4V62_35525: ABC transporter substrate-binding protein [K02035]
  M4V62_36340: peptide ABC transporter substrate-binding protein [K02035]
  M4V62_38350: ABC transporter substrate-binding protein [K02035]
  M4V62_38930: ABC transporter substrate-binding protein [K02035]
  M4V62_05155: ABC transporter substrate-binding protein [K02035]
  M4V62_12790: peptide ABC transporter substrate-binding protein [K02035]
  M4V62_14145: ABC transporter substrate-binding protein [K02035]
  M4V62_19145: ABC transporter substrate-binding protein [K02035]
  M4V62_33730: ABC transporter substrate-binding protein [K02035]
  M4V62_33735: ABC transporter substrate-binding protein [K02035]
  M4V62_35575: ABC transporter permease [K02033]
  M4V62_36335: ABC transporter permease [K02033]
  M4V62_38355: ABC transporter permease [K02033]
  M4V62_38935: ABC transporter permease [K02033]
  M4V62_05160: ABC transporter permease subunit [K02033]
  M4V62_12795: ABC transporter permease [K02033]
  M4V62_14140: ABC transporter permease [K02033]
  M4V62_15775: ABC transporter permease [K02033]
  M4V62_19140: ABC transporter permease [K02033]
  M4V62_28180: ABC transporter permease [K02033]
  M4V62_35570: ATP-binding cassette domain-containing protein [K02031]
  M4V62_36330: ABC transporter permease [K02034]
  M4V62_38360: ABC transporter permease [K02034]
  M4V62_38940: ABC transporter permease [K02034]
  M4V62_12800: ABC transporter permease [K02034]
  M4V62_14150: ABC transporter permease [K02034]
  M4V62_15780: ABC transporter permease [K02034]
  M4V62_19135: ABC transporter permease [K02034]
  M4V62_28175: dipeptide/oligopeptide/nickel ABC transporter permease/ATP-binding protein [K02031]
  M4V62_36325: ABC transporter ATP-binding protein [K02031]
  M4V62_38365: ABC transporter ATP-binding protein [K02031]
  M4V62_38945: ABC transporter ATP-binding protein [K02031]
  M4V62_12805: ABC transporter ATP-binding protein [K02031]
  M4V62_14135: ABC transporter ATP-binding protein [K02031]
  M4V62_15770: ABC transporter ATP-binding protein [K02031]
  M4V62_19130: ABC transporter ATP-binding protein [K02031]
  M4V62_35565: ABC transporter ATP-binding protein [K02032]
  M4V62_38370: ATP-binding cassette domain-containing protein [K02032]
  M4V62_38950: ATP-binding cassette domain-containing protein [K02032]
  M4V62_14130: dipeptide ABC transporter ATP-binding protein [K02032]
  M4V62_28170: ABC transporter ATP-binding protein [K02032]
  yidC (M4V62_21620): membrane protein insertase YidC [K03217]
  M4V62_26530: YidC/Oxa1 family membrane protein insertase [K03217]
  M4V62_05095: endopeptidase [K01318; EC 3.4.21.19]
  secD (M4V62_38265): protein translocase subunit SecD [K12257]
  secE (M4V62_18430): preprotein translocase subunit SecE [K03073]
  secG (M4V62_31695): preprotein translocase subunit SecG [K03075]
  secY (M4V62_18245): preprotein translocase subunit SecY [K03076]
  yajC (M4V62_34515): preprotein translocase subunit YajC [K03210]
  secA (M4V62_25660): preprotein translocase subunit SecA [K03070; EC 7.4.2.8]
  ftsY (M4V62_13470): signal recognition particle-docking protein FtsY [K03110]
  ffh (M4V62_13440): signal recognition particle protein [K03106; EC 3.6.5.4]
  M4V62_02980: phospholipase C, phosphocholine-specific [K01114; EC 3.1.4.3]
  M4V62_08275: phospholipase C, phosphocholine-specific [K01114; EC 3.1.4.3]
  M4V62_13995: phospholipase C, phosphocholine-specific [K01114; EC 3.1.4.3]
